# Pex7
Organism: Rattus norvegicus (translated from human by orthology)
Identifier: Q498S5

Regulation collected from pathway and interaction resources:
- Pex14 activates Pex7 [HPRD, SIGNOR, SPIKE; PMID 10212238, 15798189, 16189514]
- Binding partners, no direction known: Pex5 [HINT, HPRD, Lit-BM-17, SPIKE; PMID 11546814, 11865044, 30375424, 22002062, 16189514]; Phyh [BioGRID, HINT, HPRD, SPIKE; PMID 9326939, 33961781, 16189514]